FMN biosynthesis in Tepidibacter thalassicus DSM 15285

Class: Cofactor biosynthesis. Proteins placed by automatic annotation (unreviewed entries).

Sub-pathway: FMN from riboflavin (ATP route)
Step 1 of 1: riboflavin kinase (EC 2.7.1.26); FAD synthase (EC 2.7.7.2). Genes: SAMN02744040_00252 (A0A1M5NW75)
  riboflavin + ATP = FMN + ADP + H(+) [RHEA:14357]
  FMN + ATP + H(+) = FAD + diphosphate [RHEA:17237]
